# Two-component system - Runella rosea
KEGG pathway run02020
Organism: Runella rosea (Prokaryotes > Bacteria > Bacteroidota > Runella)
Projected from a reference pathway through KEGG orthologs, so not all of it need apply to this organism.
Class: Environmental Information Processing > Signal transduction

Interactions and regulation (reference wiring, genes placed by orthology)
  Orthophosphate is linked to DR864_06650 [phoR] group (DR864_06650 [phoR], DR864_16540 [phoR], DR864_19400 [phoR], DR864_20140 [phoR]) (relation type not given).
  DR864_06650 [phoR] group activates DR864_15955 [phoB1] by phosphorylation.
  DR864_15955 [phoB1] induces expression of DR864_05305 [ALP] and DR864_25885 [phoD].
  L-Fucose is linked to DR864_10525 [fusK] (relation type not given).
  Potassium cation activates DR864_10500 [kdpD].
  Bacitracin/Ramoplanin A2/Vancomycin is linked to DR864_11400 [liaS]/DR864_11510 [liaS] (relation type not given).
  DR864_06450 [nreC] induces expression of DR864_06450 [nreC].

Genes
  DR864_06650: sensor histidine kinase [K07636; EC 2.7.13.3]
  DR864_16540: two-component sensor histidine kinase [K07636; EC 2.7.13.3]
  DR864_19400: hypothetical protein [K07636; EC 2.7.13.3]
  DR864_20140: sensor histidine kinase [K07636; EC 2.7.13.3]
  DR864_15955: DNA-binding response regulator [K07658]
  DR864_05305: alkaline phosphatase [K01077; EC 3.1.3.1]
  DR864_25885: alkaline phosphatase family protein [K01113; EC 3.1.3.1]
  DR864_00200: hypothetical protein [K04771; EC 3.4.21.107]
  DR864_00475: hypothetical protein [K04771; EC 3.4.21.107]
  DR864_21355: serine protease [K04771; EC 3.4.21.107]
  DR864_10500: sensor protein KdpD [K07646; EC 2.7.13.3]
  DR864_10470: potassium-transporting ATPase subunit KdpA [K01546]
  kdpB (DR864_10485): K(+)-transporting ATPase subunit B [K01547; EC 7.2.2.6]
  DR864_10490: potassium-transporting ATPase subunit C [K01548]
  DR864_10815: heme A synthase [K02259; EC 1.17.99.9]
  DR864_19405: DNA-binding response regulator [K07668]
  DR864_25460: chromosomal replication initiator protein DnaA [K02313]
  DR864_20740: peptidase M15 [K08641; EC 3.4.13.22]
  DR864_18705: hypothetical protein [K08082; EC 2.7.13.3]
  DR864_10525: hypothetical protein [K20263; EC 2.7.13.3]
  DR864_11400: hypothetical protein [K11617; EC 2.7.13.3]
  DR864_11510: hypothetical protein [K11617; EC 2.7.13.3]
  DR864_06450: hypothetical protein [K07696]
  DR864_02155: glutamine synthetase type III [K01915; EC 6.3.1.2]
  DR864_11485: glutamine synthetase [K01915; EC 6.3.1.2]
  DR864_18500: glutamine synthetase [K01915; EC 6.3.1.2]
  DR864_15630: sigma-54-dependent Fis family transcriptional regulator [K07713]
  DR864_17090: acetyl-CoA C-acetyltransferase [K00626; EC 2.3.1.9]
  DR864_26115: acetyl-CoA C-acetyltransferase [K00626; EC 2.3.1.9]
  DR864_14040: glutamate/aspartate:proton symporter GltP [K11103]
  rpoN (DR864_15635): RNA polymerase sigma-54 factor [K03092]
  rpoN (DR864_25730): RNA polymerase sigma-54 factor [K03092]
  DR864_10505: PAS domain-containing sensor histidine kinase [K11383; EC 2.7.13.3]
  DR864_08820: protein-glutamate O-methyltransferase CheR [K00575; EC 2.1.1.80]
  DR864_09565: chemotaxis protein CheR [K13924; EC 2.1.1.80, 3.1.1.61]
  DR864_08815: chemotaxis protein CheB [K03412; EC 3.1.1.61, 3.5.1.44]
  DR864_10975: Crp/Fnr family transcriptional regulator [K10914]
  DR864_02695: cytochrome C [K08738]
  DR864_18220: cytochrome C [K08738]
  DR864_20930: PKD domain-containing protein [K08738]
  DR864_24505: HHIP-like protein 1 [K08738]
  DR864_27775: cytochrome C oxidase Cbb3 [K15862; EC 7.1.1.9]
  DR864_27770: cytochrome c class I [K00406]
  DR864_26090: cytochrome ubiquinol oxidase subunit I [K00425; EC 7.1.1.7]
  cydB (DR864_26095): cytochrome d ubiquinol oxidase subunit II [K00426; EC 7.1.1.7]
  DR864_02540: transporter [K12340]
  DR864_03055: TolC family protein [K12340]
  DR864_04820: hypothetical protein [K12340]
  DR864_09350: TolC family protein [K12340]
  DR864_10255: TolC family protein [K12340]
  DR864_10890: transporter [K12340]
  DR864_13605: TolC family protein [K12340]
  DR864_13980: TolC family protein [K12340]
  DR864_14900: hypothetical protein [K12340]
  DR864_17010: TolC family protein [K12340]
  DR864_18915: TolC family protein [K12340]
  DR864_19530: TolC family protein [K12340]
  DR864_21990: TolC family protein [K12340]
  DR864_01135: sugar transporter [K01991]
  DR864_04425: ligand-binding protein [K01991]
  DR864_16370: hypothetical protein [K01991]
  DR864_23515: ligand-binding protein [K01991]
  DR864_03780: low molecular weight phosphotyrosine protein phosphatase [K25307; EC 3.1.3.48]
  DR864_04420: capsular biosynthesis protein [K16692; EC 2.7.10.3]
  DR864_16380: hypothetical protein [K16692; EC 2.7.10.3]
  DR864_23520: capsular biosynthesis protein [K16692; EC 2.7.10.3]
  DR864_06205: UDP-N-acetylglucosamine 2-epimerase (non-hydrolyzing) [K01791; EC 5.1.3.14]
  DR864_19705: UDP-N-acetylglucosamine 2-epimerase (non-hydrolyzing) [K01791; EC 5.1.3.14]
  DR864_19980: pectin esterase [K01051; EC 3.1.1.11]
  DR864_07590: glycoside hydrolase family 5 protein [K01179; EC 3.2.1.4]
  DR864_08720: carbohydrate-binding protein [K01179; EC 3.2.1.4]
  DR864_10910: glycoside hydrolase family 9 [K01179; EC 3.2.1.4]
  DR864_21405: glycosyl hydrolase family 5 [K01179; EC 3.2.1.4]
  DR864_02345: RNA polymerase sigma-70 factor [K23514]
  DR864_05560: RNA polymerase sigma-70 factor [K23514]
  DR864_13015: RNA polymerase sigma-70 factor [K23514]
  DR864_15070: RNA polymerase sigma-70 factor [K23514]
  DR864_19240: RNA polymerase sigma-70 factor [K23514]
  DR864_02350: iron dicitrate transport regulator FecR [K07165]
  DR864_05630: FecR family protein [K07165]
  DR864_15075: iron dicitrate transport regulator FecR [K07165]
  DR864_22025: hypothetical protein [K07165]
